Arginine and proline metabolism in Chryseobacterium manosquense
Subsystem of 2754694.3 (emmamglass/ProbioticsAndWomensHealth), a genome-scale metabolic model of Chryseobacterium manosquense. It holds 23 reactions and 21 genes.
The model file names no subsystems; reactions are grouped by the subsystem or pathway that their identifiers have in BiGG, VMH, KEGG or MetaCyc, so a group may be only a fragment of its pathway.
Gene identifiers with a prefix, such as chrs:EAG08_14905, appear to be sequence matches in KEGG and can belong to other species.

1. 1-pyrroline-5-carboxylate reductase, EC 1.5.1.2
   L-Proline + NADP <=> 1-Pyrroline-5-carboxylate + NADPH + 2 H+  (cytosol)
   Genes: chrs:EAG08_14905

2. 1-pyrroline-5-carboxylate reductase, EC 1.5.1.2
   NAD + L-Proline <=> NADH + 2 H+ + 1-Pyrroline-5-carboxylate  (cytosol)
   Genes: chrs:EAG08_14905

3. HPROa, EC 1.5.1.2
   trans-4-Hydroxy-L-proline + NAD <=> 3-Hydroxy-L-1-pyrroline-5-carboxylate + NADH + 2 H+  (cytosol)
   Genes: chrs:EAG08_14905

4. L-hydroxyproline dehydrogenase (NADP), EC 1.5.1.2
   NADP + trans-4-Hydroxy-L-proline <=> NADPH + 2 H+ + 3-Hydroxy-L-1-pyrroline-5-carboxylate  (cytosol)
   Genes: chrs:EAG08_14905

5. L-erythro-4-Hydroxyglutamate:NAD+ oxidoreductase, EC 1.5.1.12, 1.5.99.8
   4-Hydroxy-L-glutamate + NADH + 2 H+ <=> L-4-Hydroxyglutamatesemialdehyde + H2O + NAD  (cytosol)
   Genes: toq:HCG51_31365 or fba:FIC_02392

6. N-acetyl-L-citrulline amidohydrolase, EC 3.5.1.16
   N-Acetyl-L-citrulline + H2O <=> Citrulline + Acetate  (cytosol)
   Genes: fba:FIC_00883

7. 2-N-acetyl-L-ornithine amidohydrolase, EC 3.5.1.14, 3.5.1.16
   N-Acetylornithine + H2O <=> Ornithine + Acetate  (cytosol)
   Genes: fba:FIC_00883

8. L-Ornithine:2-oxo-acid aminotransferase, EC 2.6.1.13
   2-Oxoglutarate + Ornithine <=> L-Glutamate + L-Glutamate5-semialdehyde  (cytosol)
   Genes: cil:EG358_19170

9. L-Glutamate 5-semialdehyde:NAD+ oxidoreductase, EC 1.2.1.88, 1.5.1.12
   L-Glutamate5-semialdehyde + H2O + NAD <=> NADH + L-Glutamate + 2 H+  (cytosol)
   Genes: toq:HCG51_31365 or fba:FIC_02392

10. L-erythro-4-Hydroxyglutamate:2-oxoglutarate aminotransferase, EC 2.6.1.1, 2.6.1.23
   (2S,4R)-2-amino-4-hydroxypentanedioate + 2-Oxoglutarate <=> (2R)-2-hydroxy-4-oxopentanedioate + L-Glutamate  (cytosol)
   Genes: ctak:4412677_00511 or fba:FIC_01345 or fba:FIC_02175

11. Amino-Acid N-Acetyltransferase, EC 2.3.1.1
   Acetyl-CoA + L-Glutamate => CoA + H+ + N-Acetyl-L-glutamate  (cytosol)
   Genes: vfl:AL536_11395

12. ACETYLGLUTKIN-RXN, EC 2.7.2.8
   N-Acetyl-L-glutamate + ATP <=> n-acetylglutamyl-phosphate + ADP  (cytosol)
   Genes: chrz:CO230_05770

13. N-Acetyl-G-Glutamyl-Phosphate Reductase, Irreversible, Mitochondrial, EC 1.2.1.38
   NADPH + H+ + n-acetylglutamyl-phosphate <=> 2-Acetamido-5-oxopentanoate + NADP + Phosphate  (cytosol)
   Genes: chrz:CO230_05755

14. 2-N-acetyl-L-ornithine:2-oxoglutarate 5-aminotransferase, EC 2.6.1.11
   2-Oxoglutarate + N-Acetylornithine <=> L-Glutamate + 2-Acetamido-5-oxopentanoate  (cytosol)
   Genes: chrz:CO230_05760 or chh:A0O34_13560

15. rxn05124, EC 1.4.3.-, 1.4.3.M3
   gamma-L-Glutamylputrescine + H2O + O2 => gamma-glutamyl-gamma-butyraldehyde + NH3 + H2O2  (cytosol)
   Genes: bfd:NCTC4823_03407

16. 4-Guanidinobutanamide amidohydrolase, EC 3.5.1.4
   4-Guanidinobutanamide + H2O => 4-Guanidinobutanoate + NH3  (cytosol)
   Genes: lagg:B0E33_10030

17. carbamoyl-phosphate:N2-succinyl-L-ornithine carbamoyltransferase, EC 2.1.3.11
   Carbamoylphosphate + N2-Succinyl-L-ornithine => N-Succinyl-L-citrulline + Phosphate + H+  (cytosol)
   Genes: fba:FIC_00881

18. N4-Acetylaminobutanal:NAD+ oxidoreductase, EC 1.2.1.3
   N4-Acetylaminobutanal + H2O + NAD <=> 4-Acetamidobutanoate + NADH + 2 H+  (cytosol)
   Genes: fba:FIC_00788 or fba:FIC_01042

19. 4-Aminobutyraldehyde:NAD+ oxidoreductase, EC 1.2.1.3
   4-Aminobutanal + H2O + NADP <=> GABA + NADPH + 2 H+  (cytosol)
   Genes: fba:FIC_00788 or fba:FIC_01042

20. 1-pyrroline dehydrogenase, EC 1.2.1.-, 1.2.1.19, 1.2.1.3
   H2O + NAD + 4-Aminobutanal <=> NADH + 2 H+ + GABA  (cytosol)
   Genes: fba:FIC_00788 or fba:FIC_01042

21. ARGININE-DEIMINASE-RXN, EC 3.5.3.6
   H2O + L-Arginine => NH3 + Citrulline  (cytosol)
   Genes: pgt:PGTDC60_0506

22. ARGDC, EC 4.1.1.19
   L-Arginine + H+ <=> CO2 + Agmatine  (cytosol)
   Genes: chrz:CO230_10470

23. Agmatinase, EC 3.5.3.11
   Agmatine + H2O => Putrescine + Urea  (cytosol)
   Genes: ran:Riean_1701

Genes: chrs:EAG08_14905, toq:HCG51_31365, fba:FIC_02392, fba:FIC_00883, ctak:4412677_00511, fba:FIC_01345, fba:FIC_02175, bfd:NCTC4823_03407, chrz:CO230_05770, lagg:B0E33_10030, chrz:CO230_05755, fba:FIC_00881, cil:EG358_19170, fba:FIC_00788, fba:FIC_01042, ran:Riean_1701, vfl:AL536_11395, pgt:PGTDC60_0506, chrz:CO230_05760, chh:A0O34_13560, chrz:CO230_10470